A KEGG organism pathway
Organism: Mannheimia granulomatis (Prokaryotes > Bacteria > other Gammaproteobacteria > Mannheimia)
Projected from a reference pathway through KEGG orthologs, so not all of it need apply to this organism.
Only part of this genome's gene assignments is listed here.

[Reactions]
  L-Aspartate => L-Asparagine. ATP + L-Aspartate + Ammonia <=> AMP + Diphosphate + L-Asparagine (R00483, EC 6.3.1.1). Catalysed by aspartate--ammonia ligase: A4G16_09590.
  L-Asparagine => L-Aspartate. L-Asparagine + H2O <=> L-Aspartate + Ammonia (R00485, EC 3.5.1.1). Catalysed by L-asparaginase: A4G16_04190, A4G16_10440.
  Glycine <=> L-Serine. 5,10-Methylenetetrahydrofolate + Glycine + H2O <=> Tetrahydrofolate + L-Serine (R00945, EC 2.1.2.1). Catalysed by glycine hydroxymethyltransferase: glyA (A4G16_00500).

This pathway is Cyanoamino acid metabolism - Mannheimia granulomatis.
KEGG pathway mgra00460
Class: Metabolism > Metabolism of other amino acids
